# Protein biosynthesis > ribosome biogenesis > large ribosomal subunit (LSU) > LSU processome > pre-60S ribosomal subunit nuclear assembly > assembly factor (NOP15)

Organism: Brassica oleracea
Source: MapMan bin assignment (PLAZA 5.0)

Genes assigned to this bin (2):
- BolC9t59963H
- BolC2t06157H

Identifier: 17.1.2.2.1.7
Parent bin: Protein biosynthesis > ribosome biogenesis > large ribosomal subunit (LSU) > LSU processome > pre-60S ribosomal subunit nuclear assembly
